Organism: Miscanthus sinensis
Source: MapMan bin assignment (PLAZA 5.0)

Genes assigned to this bin (2):
- Misin03G336600
- Misin04G360500

MapMan bin: Protein homeostasis > ubiquitin-proteasome system > ubiquitin-fold protein conjugation > ubiquitin conjugation (ubiquitylation) > ubiquitin-ligase E3 activities > RBR-type E3 ligase activities > E3 ubiquitin ligase (RBR-Helicase)
Identifier: 19.2.2.1.4.4.3
Parent bin: Protein homeostasis > ubiquitin-proteasome system > ubiquitin-fold protein conjugation > ubiquitin conjugation (ubiquitylation) > ubiquitin-ligase E3 activities > RBR-type E3 ligase activities
